Pathway: Valine, leucine and isoleucine biosynthesis - Pseudoxanthomonas daejeonensis
KEGG pathway pdd00290
Organism: Pseudoxanthomonas daejeonensis (Prokaryotes > Bacteria > other Gammaproteobacteria > Pseudoxanthomonas)
The steps and any description are KEGG's general ones. This genome's genes are matched to them by orthology.
Only part of this genome's gene assignments is listed here.
Class: Metabolism > Amino acid metabolism

[Valine/isoleucine biosynthesis, pyruvate => valine / 2-oxobutanoate => isoleucine (module M00019, complete in this genome)]
1) Pyruvate => (S)-2-Acetolactate. (S)-2-Acetolactate + CO2 <=> 2 Pyruvate (R00226, EC 2.2.1.6). Catalysed by acetolactate synthase I/II/III large subunit: ilvG (MNQ95_03885); acetolactate synthase II small subunit: MNQ95_03890.
2) (S)-2-Acetolactate <=> 3-Hydroxy-3-methyl-2-oxobutanoic acid (R05071, EC 1.1.1.86). Catalysed by ketol-acid reductoisomerase: ilvC (MNQ95_03880).
3) 3-Hydroxy-3-methyl-2-oxobutanoic acid <=> (R)-2,3-Dihydroxy-3-methylbutanoate. (R)-2,3-Dihydroxy-3-methylbutanoate + NADP+ <=> 3-Hydroxy-3-methyl-2-oxobutanoic acid + NADPH + H+ (R04440, EC 1.1.1.86). Catalysed by ketol-acid reductoisomerase: ilvC.
  Alternative to steps 2-3: (S)-2-Acetolactate => (R)-2,3-Dihydroxy-3-methylbutanoate. (R)-2,3-Dihydroxy-3-methylbutanoate + NADP+ <=> (S)-2-Acetolactate + NADPH + H+ (R04439, EC 1.1.1.86). Catalysed by ketol-acid reductoisomerase: ilvC.
4) (R)-2,3-Dihydroxy-3-methylbutanoate => 3-Methyl-2-oxobutanoic acid. (R)-2,3-Dihydroxy-3-methylbutanoate <=> 3-Methyl-2-oxobutanoic acid + H2O (R04441, EC 4.2.1.9). Catalysed by dihydroxy-acid dehydratase: ilvD (MNQ95_03875).
5) 3-Methyl-2-oxobutanoic acid => L-Valine. L-Valine + 2-Oxoglutarate <=> 3-Methyl-2-oxobutanoic acid + L-Glutamate (R01214, EC 2.6.1.42). Catalysed by branched-chain amino acid aminotransferase: MNQ95_01805, MNQ95_03500.
6) New starting compound: 2-Oxobutanoate => (S)-2-Aceto-2-hydroxybutanoate. Pyruvate + 2-Oxobutanoate <=> (S)-2-Aceto-2-hydroxybutanoate + CO2 (R08648, EC 2.2.1.6). Catalysed by acetolactate synthase I/II/III large subunit: ilvG; acetolactate synthase II small subunit: MNQ95_03890.
7) (S)-2-Aceto-2-hydroxybutanoate <=> (R)-3-Hydroxy-3-methyl-2-oxopentanoate (R05069, EC 1.1.1.86). Catalysed by ketol-acid reductoisomerase: ilvC.
8) (R)-3-Hydroxy-3-methyl-2-oxopentanoate <=> (R)-2,3-Dihydroxy-3-methylpentanoate. (R)-2,3-Dihydroxy-3-methylpentanoate + NADP+ <=> (R)-3-Hydroxy-3-methyl-2-oxopentanoate + NADPH + H+ (R05068, EC 1.1.1.86). Catalysed by ketol-acid reductoisomerase: ilvC.
9) (R)-2,3-Dihydroxy-3-methylpentanoate => (S)-3-Methyl-2-oxopentanoic acid. (R)-2,3-Dihydroxy-3-methylpentanoate <=> (S)-3-Methyl-2-oxopentanoic acid + H2O (R05070, EC 4.2.1.9). Catalysed by dihydroxy-acid dehydratase: ilvD.
10) (S)-3-Methyl-2-oxopentanoic acid => L-Isoleucine. L-Isoleucine + 2-Oxoglutarate <=> (S)-3-Methyl-2-oxopentanoic acid + L-Glutamate (R02199, EC 2.6.1.42). Catalysed by branched-chain amino acid aminotransferase: MNQ95_01805, MNQ95_03500.

[Leucine biosynthesis, 2-oxoisovalerate => 2-oxoisocaproate (module M00432, complete in this genome)]
1) 3-Methyl-2-oxobutanoic acid + Acetyl-CoA => alpha-Isopropylmalate. alpha-Isopropylmalate + CoA <=> Acetyl-CoA + 3-Methyl-2-oxobutanoic acid + H2O (R01213, EC 2.3.3.13). Catalysed by 2-isopropylmalate synthase: MNQ95_03900.
2) alpha-Isopropylmalate <=> (2R,3S)-3-Isopropylmalate. alpha-Isopropylmalate <=> 2-Isopropylmaleate + H2O (R03968, EC 4.2.1.33). Catalysed by 3-isopropylmalate/(R)-2-methylmalate dehydratase large subunit: leuC (MNQ95_03925); 3-isopropylmalate/(R)-2-methylmalate dehydratase small subunit: leuD (MNQ95_03920). Then: (2R,3S)-3-Isopropylmalate <=> 2-Isopropylmaleate + H2O (R04001, EC 4.2.1.33). Catalysed by 3-isopropylmalate/(R)-2-methylmalate dehydratase large subunit: leuC; 3-isopropylmalate/(R)-2-methylmalate dehydratase small subunit: leuD.
3) (2R,3S)-3-Isopropylmalate => 4-Methyl-2-oxopentanoate. (2R,3S)-3-Isopropylmalate + NAD+ <=> (2S)-2-Isopropyl-3-oxosuccinate + NADH + H+ (R04426, EC 1.1.1.85). Catalysed by 3-isopropylmalate dehydrogenase: leuB (MNQ95_03910). Then: 4-Methyl-2-oxopentanoate + CO2 <=> (2S)-2-Isopropyl-3-oxosuccinate (R01652). Non-enzymatic.

[Isoleucine biosynthesis, pyruvate => 2-oxobutanoate (module M00535, partly present)]
1) Pyruvate => (R)-2-Methylmalate. Reaction R07399.
2) (R)-2-Methylmalate => 2-Methylmaleate. (R)-2-Methylmalate <=> 2-Methylmaleate + H2O (R03896, EC 4.2.1.35). Catalysed by 3-isopropylmalate/(R)-2-methylmalate dehydratase large subunit: leuC; 3-isopropylmalate/(R)-2-methylmalate dehydratase small subunit: leuD.
3) 2-Methylmaleate => D-erythro-3-Methylmalate. 2-Methylmaleate + H2O <=> D-erythro-3-Methylmalate (R03898, EC 4.2.1.35). Catalysed by 3-isopropylmalate/(R)-2-methylmalate dehydratase large subunit: leuC; 3-isopropylmalate/(R)-2-methylmalate dehydratase small subunit: leuD.
4) D-erythro-3-Methylmalate => 2-Oxobutanoate. 2-Oxobutanoate + CO2 + NADH + H+ <=> D-erythro-3-Methylmalate + NAD+ (R00994, EC 1.1.1.85). Catalysed by 3-isopropylmalate dehydrogenase: leuB.

[Further reactions]
  L-Threonine => 2-Oxobutanoate. L-Threonine <=> 2-Oxobutanoate + Ammonia (R00996, EC 4.3.1.19). Catalysed by threonine dehydratase: MNQ95_03895, MNQ95_07080.
  3-Methyl-2-oxobutanoic acid <=> L-Valine. L-Valine + Pyruvate <=> 3-Methyl-2-oxobutanoic acid + L-Alanine (R01215, EC 2.6.1.66). Catalysed by alanine-synthesizing transaminase: MNQ95_08180.
  3-Methyl-2-oxobutanoic acid => L-Valine. L-Valine + H2O + NAD+ <=> 3-Methyl-2-oxobutanoic acid + Ammonia + NADH + H+ (R01434, EC 1.4.1.9). Catalysed by leucine dehydrogenase: MNQ95_13865.
  (S)-3-Methyl-2-oxopentanoic acid => L-Isoleucine. L-Isoleucine + NAD+ + H2O <=> (S)-3-Methyl-2-oxopentanoic acid + Ammonia + NADH + H+ (R02196, EC 1.4.1.9). Catalysed by leucine dehydrogenase: MNQ95_13865.
  L-Leucine <=> 4-Methyl-2-oxopentanoate. L-Leucine + H2O + NAD+ <=> 4-Methyl-2-oxopentanoate + Ammonia + NADH + H+ (R01088, EC 1.4.1.9). Catalysed by leucine dehydrogenase: MNQ95_13865.
  L-Leucine <=> 4-Methyl-2-oxopentanoate. L-Leucine + 2-Oxoglutarate <=> 4-Methyl-2-oxopentanoate + L-Glutamate (R01090, EC 2.6.1.42). Catalysed by branched-chain amino acid aminotransferase: MNQ95_01805, MNQ95_03500.

[Modules complete in this genome]
  Valine/isoleucine biosynthesis, pyruvate => valine / 2-oxobutanoate => isoleucine (M00019)
  Isoleucine biosynthesis, threonine => 2-oxobutanoate => isoleucine (M00570)
  Leucine biosynthesis, 2-oxoisovalerate => 2-oxoisocaproate (M00432)
